Organism: Triticum aestivum
Source: MapMan bin assignment (PLAZA 5.0)

Genes assigned to this bin (6):
LOC123104127 TraesCS1B03G0533700 LOC123046696 LOC123181140 LOC123112346 LOC123121878

MapMan bin: Vesicle trafficking > post-Golgi trafficking > vesicle tethering > GARP/EARP complexes > component VPS52/POK
Identifier: 22.3.4.8.2
Parent bin: Vesicle trafficking > post-Golgi trafficking > vesicle tethering > GARP/EARP complexes
